Organism: Thiopseudomonas alkaliphila. Proteins placed by automatic annotation (unreviewed entries).

Member: 3-hydroxyisobutyrate dehydrogenase (EC 1.1.1.31). Genes: AKN88_03515 (A0A0K1XCK5)
  3-hydroxy-2-methylpropanoate + NAD(+) = 2-methyl-3-oxopropanoate + NADH + H(+) [RHEA:17681]

Pathway: L-valine degradation (amino-acid degradation) in Thiopseudomonas alkaliphila.
